# Cytoskeleton organisation > microfilament network > actin polymerisation > Arp2/3 actin polymerization initiation complex > component Arp2

Organism: Chenopodium quinoa
Source: MapMan bin assignment (MapMan store resource 546)

Genes assigned to this bin (2):
- aur62029428-ra
- aur62003414-ra

Identifier: 20.2.2.1.1
Parent bin: Cytoskeleton organisation > microfilament network > actin polymerisation > Arp2/3 actin polymerization initiation complex
